Acetyl-CoA biosynthesis in Tautonia plasticadhaerens

Class: Metabolic intermediate biosynthesis. Proteins placed by automatic annotation (unreviewed entries).

Sub-pathway: acetyl-CoA from acetate
Step 1 of 2: acetate kinase (EC 2.7.2.1). Genes: ackA (ElP_45800, A0A518H789)
  acetate + ATP = acetyl phosphate + ADP [RHEA:11352]
